Organism: Physcomitrium patens
Source: MapMan bin assignment (MapMan store resource 542)

Genes assigned to this bin (2):
- pp3c9_3750v3.1
- pp3c15_10870v3.1

MapMan bin: Protein modification > phosphorylation > protein kinase (SCY1)
Identifier: 18.4.15
Parent bin: Protein modification > phosphorylation
